Pyrimidine metabolism - Mus musculus (house mouse)
KEGG pathway mmu00240
Organism: Mus musculus (house mouse) (Eukaryotes > Animals > Mammals > Rodents)
Class: Metabolism > Nucleotide metabolism

Pyrimidine degradation, uracil => beta-alanine, thymine => 3-aminoisobutanoate (module M00046, complete in this genome)
(1) Uracil <=> 5,6-Dihydrouracil. 5,6-Dihydrouracil + NADP+ <=> Uracil + NADPH + H+ (R00978, EC 1.3.1.2). Catalysed by dihydropyrimidine dehydrogenase (NADP+): Dpyd (99586).
(2) 5,6-Dihydrouracil <=> 3-Ureidopropionate. 5,6-Dihydrouracil + H2O <=> 3-Ureidopropionate (R02269, EC 3.5.2.2). Catalysed by dihydropyrimidinase: Dpys (64705).
(3) 3-Ureidopropionate => beta-Alanine. 3-Ureidopropionate + H2O <=> beta-Alanine + CO2 + Ammonia (R00905, EC 3.5.1.6). Catalysed by beta-ureidopropionase: Upb1 (103149).
(4) New starting compound: Thymine <=> (R)-5,6-Dihydrothymine. (R)-5,6-Dihydrothymine + NADP+ <=> Thymine + NADPH + H+ (R01415, EC 1.3.1.2). Catalysed by dihydropyrimidine dehydrogenase (NADP+): Dpyd.
(5) (R)-5,6-Dihydrothymine <=> (R)-3-Ureidoisobutyrate. (R)-5,6-Dihydrothymine + H2O <=> (R)-3-Ureidoisobutyrate (R03055, EC 3.5.2.2). Catalysed by dihydropyrimidinase: Dpys.
(6) (R)-3-Ureidoisobutyrate => (R)-3-Amino-2-methylpropanoate. (R)-3-Ureidoisobutyrate + H2O <=> (R)-3-Amino-2-methylpropanoate + CO2 + Ammonia (R04666, EC 3.5.1.6). Catalysed by beta-ureidopropionase: Upb1.

Pyrimidine deoxyribonucleotide biosynthesis, UDP => dTTP (module M00938, complete in this genome)
(1) UDP => dUDP. dUDP + Thioredoxin disulfide + H2O <=> Thioredoxin + UDP (R02018, EC 1.17.4.1). Catalysed by ribonucleoside-diphosphate reductase subunit M1: Rrm1 (20133); ribonucleoside-diphosphate reductase subunit M2: Rrm2 (20135), Rrm2b (382985).
(2) dUDP <=> dUTP. ATP + dUDP <=> ADP + dUTP (R02331, EC 2.7.4.6). Catalysed by nucleoside-diphosphate kinase: Nme7 (171567), Nme1 (18102), Nme2 (18103), Nme6 (54369), Nme4 (56520), Nme3 (79059); adenylate/nucleoside-diphosphate kinase: Ak9 (633979).
(3) dUTP => dUMP. dUTP + H2O <=> dUMP + Diphosphate (R02100, EC 3.6.1.23). Catalysed by dUTP diphosphatase: Dut (110074).
(4) dUMP => dTMP. dUMP + 5,10-Methylenetetrahydrofolate <=> Dihydrofolate + dTMP (R02101, EC 2.1.1.45). Catalysed by thymidylate synthase: Tyms (22171).
(5) dTMP => dTDP. ATP + dTMP <=> ADP + dTDP (R02094, EC 2.7.4.9). Catalysed by dTMP kinase: Dtymk (21915).
(6) dTDP <=> dTTP. ATP + dTDP <=> ADP + dTTP (R02093, EC 2.7.4.6). Catalysed by nucleoside-diphosphate kinase: Nme7, Nme1, Nme2, Nme6, Nme4, Nme3; adenylate/nucleoside-diphosphate kinase: Ak9.

Pyrimidine ribonucleotide biosynthesis, UMP => UDP/UTP,CDP/CTP (module M00052, complete in this genome)
(1) UMP <=> UDP. ATP + UMP <=> ADP + UDP (R00158, EC 2.7.4.14). Catalysed by UMP-CMP kinase: Cmpk1 (66588); UMP-CMP kinase 2, mitochondrial: Cmpk2 (22169).
(2) UDP <=> UTP. ATP + UDP <=> ADP + UTP (R00156, EC 2.7.4.6). Catalysed by nucleoside-diphosphate kinase: Nme7, Nme1, Nme2, Nme6, Nme4, Nme3; adenylate/nucleoside-diphosphate kinase: Ak9.
(3) UTP => CTP. ATP + UTP + Ammonia <=> ADP + Orthophosphate + CTP (R00571, EC 6.3.4.2). Catalysed by CTP synthase: Ctps1 (51797), Ctps2 (55936). Alternatively: ATP + UTP + L-Glutamine + H2O <=> ADP + Orthophosphate + CTP + L-Glutamate (R00573, EC 6.3.4.2). Catalysed by CTP synthase: Ctps1, Ctps2.
(4) CTP <=> CDP. ATP + CDP <=> ADP + CTP (R00570, EC 2.7.4.6). Catalysed by nucleoside-diphosphate kinase: Nme7, Nme1, Nme2, Nme6, Nme4, Nme3; adenylate/nucleoside-diphosphate kinase: Ak9.

Deoxyribonucleotide biosynthesis, ADP/GDP/CDP/UDP => dATP/dGTP/dCTP/dUTP (module M00053, complete in this genome)
(1) ADP => dADP. dADP + Thioredoxin disulfide + H2O <=> Thioredoxin + ADP (R02017, EC 1.17.4.1). Catalysed by ribonucleoside-diphosphate reductase subunit M1: Rrm1; ribonucleoside-diphosphate reductase subunit M2: Rrm2, Rrm2b.
(2) dADP => dATP. ATP + dADP <=> ADP + dATP (R01137, EC 2.7.4.6). Catalysed by nucleoside-diphosphate kinase: Nme7, Nme1, Nme2, Nme6, Nme4, Nme3; adenylate/nucleoside-diphosphate kinase: Ak9.
(3) New starting compound: GDP => dGDP. dGDP + Thioredoxin disulfide + H2O <=> GDP + Thioredoxin (R02019, EC 1.17.4.1). Catalysed by ribonucleoside-diphosphate reductase subunit M1: Rrm1; ribonucleoside-diphosphate reductase subunit M2: Rrm2, Rrm2b.
(4) dGDP => dGTP. ATP + dGDP <=> ADP + dGTP (R01857, EC 2.7.4.6). Catalysed by nucleoside-diphosphate kinase: Nme7, Nme1, Nme2, Nme6, Nme4, Nme3; adenylate/nucleoside-diphosphate kinase: Ak9.
(5) New starting compound: CDP => dCDP. dCDP + Thioredoxin disulfide + H2O <=> Thioredoxin + CDP (R02024, EC 1.17.4.1). Catalysed by ribonucleoside-diphosphate reductase subunit M1: Rrm1; ribonucleoside-diphosphate reductase subunit M2: Rrm2, Rrm2b.
(6) dCDP <=> dCTP. ATP + dCDP <=> ADP + dCTP (R02326, EC 2.7.4.6). Catalysed by nucleoside-diphosphate kinase: Nme7, Nme1, Nme2, Nme6, Nme4, Nme3; adenylate/nucleoside-diphosphate kinase: Ak9.
(7) New starting compound: UDP => dUDP. Reaction R02018 (Rrm1, Rrm2, Rrm2b), as in step 1 of module M00938.
(8) dUDP <=> dUTP. Reaction R02331 (Nme7, Nme1, Nme2, Nme6, Nme4, Nme3, Ak9), as in step 2 of module M00938.

De novo pyrimidine biosynthesis, glutamine (+ PRPP) => UMP (module M00051, partly present)
(1) L-Glutamine => Carbamoyl phosphate. 2 ATP + L-Glutamine + HCO3- + H2O <=> 2 ADP + Orthophosphate + L-Glutamate + Carbamoyl phosphate (R00575, EC 6.3.5.5). Catalysed by carbamoyl-phosphate synthase / aspartate carbamoyltransferase / dihydroorotase: Cad (69719).
(2) Carbamoyl phosphate => N-Carbamoyl-L-aspartate. Carbamoyl phosphate + L-Aspartate <=> Orthophosphate + N-Carbamoyl-L-aspartate (R01397, EC 2.1.3.2). Catalysed by carbamoyl-phosphate synthase / aspartate carbamoyltransferase / dihydroorotase: Cad.
(3) N-Carbamoyl-L-aspartate <=> (S)-Dihydroorotate. (S)-Dihydroorotate + H2O <=> N-Carbamoyl-L-aspartate (R01993, EC 3.5.2.3). Catalysed by carbamoyl-phosphate synthase / aspartate carbamoyltransferase / dihydroorotase: Cad.
(4) (S)-Dihydroorotate <=> Orotate. (S)-Dihydroorotate + Quinone <=> Orotate + Hydroquinone (R01868, EC 1.3.5.2). Catalysed by dihydroorotate dehydrogenase: Dhodh (56749).
(5) Orotate + 5-Phospho-alpha-D-ribose 1-diphosphate <=> Orotidine 5'-phosphate. Orotidine 5'-phosphate + Diphosphate <=> Orotate + 5-Phospho-alpha-D-ribose 1-diphosphate (R01870, EC 2.4.2.10). Catalysed by uridine monophosphate synthetase: Umps (22247).
(6) Orotidine 5'-phosphate => UMP. Orotidine 5'-phosphate <=> UMP + CO2 (R00965, EC 4.1.1.23). Catalysed by uridine monophosphate synthetase: Umps.

Further reactions
  UMP => Uridine. UMP + H2O <=> Uridine + Orthophosphate (R00963, EC 3.1.3.5). Catalysed by 5'-nucleotidase: Nt5m (103850), Nt5c1a (230718), Nt5c (50773), Nt5el (66763), Nt5c1b (70881), Nt5c2 (76952); 5'-nucleotidase: Nt5e (23959).
  Uridine => UMP. ATP + Uridine <=> ADP + UMP (R00964, EC 2.7.1.48). Catalysed by uridine kinase: Uck1 (22245), Uckl1 (68556), Uck2 (80914).
  Uridine => UMP. UTP + Uridine <=> UDP + UMP (R00967). Catalysed by uridine kinase: Uck1, Uckl1, Uck2.
  Uridine => UMP. GTP + Uridine <=> GDP + UMP (R00968, EC 2.7.1.48). Catalysed by uridine kinase: Uck1, Uckl1, Uck2.
  Uridine => UMP. ITP + Uridine <=> IDP + UMP (R00970). Catalysed by uridine kinase: Uck1, Uckl1, Uck2.
  Uridine <=> Uracil. Uridine + Orthophosphate <=> Uracil + alpha-D-Ribose 1-phosphate (R01876, EC 2.4.2.3). Catalysed by uridine phosphorylase: Upp1 (22271), Upp2 (76654).
  Uridine => UMP. dGTP + Uridine <=> dGDP + UMP (R01880). Catalysed by uridine kinase: Uck1, Uckl1, Uck2.
  Uridine => UMP. dTTP + Uridine <=> dTDP + UMP (R02097). Catalysed by uridine kinase: Uck1, Uckl1, Uck2.
  Uridine => UMP. dCTP + Uridine <=> dCDP + UMP (R02327). Catalysed by uridine kinase: Uck1, Uckl1, Uck2.
  Uridine => UMP. dUTP + Uridine <=> dUDP + UMP (R02332). Catalysed by uridine kinase: Uck1, Uckl1, Uck2.
  UDP => UMP. UDP + H2O <=> UMP + Orthophosphate (R00155, EC 3.6.1.5, 3.6.1.6). Catalysed by apyrase: Entpd1 (12495), Entpd3 (215446), Entpd8 (72090); ectonucleoside triphosphate diphosphohydrolase 5/6: Entpd6 (12497), Entpd5 (12499); soluble calcium-activated nucleotidase 1: Cant1 (76025); ectonucleoside triphosphate diphosphohydrolase 4: Entpd4b (100862375), Entpd4 (67464).
  dUMP => dUDP. ATP + dUMP <=> ADP + dUDP (R02098, EC 2.7.4.9). Catalysed by dTMP kinase: Dtymk.
  dUMP => Deoxyuridine. dUMP + H2O <=> Deoxyuridine + Orthophosphate (R02102, EC 3.1.3.5, 3.1.3.89). Catalysed by 5'-nucleotidase: Nt5m, Nt5c1a, Nt5c, Nt5el, Nt5c1b, Nt5c2; 5'-deoxynucleotidase: Hddc2 (69692); 5'-nucleotidase: Nt5e.
  Deoxyuridine => dUMP. ATP + Deoxyuridine <=> ADP + dUMP (R02099, EC 2.7.1.21). Catalysed by thymidine kinase: Tk1 (21877), Tk2 (57813).
  Deoxyuridine <=> Uracil. Deoxyuridine + Orthophosphate <=> Uracil + 2-Deoxy-D-ribose 1-phosphate (R02484, EC 2.4.2.3, 2.4.2.4). Catalysed by uridine phosphorylase: Upp1, Upp2; thymidine phosphorylase: Tymp (72962).
  dTMP => Thymidine. dTMP + H2O <=> Thymidine + Orthophosphate (R01569, EC 3.1.3.5, 3.1.3.89). Catalysed by 5'-nucleotidase: Nt5m, Nt5c1a, Nt5c, Nt5el, Nt5c1b, Nt5c2; 5'-deoxynucleotidase: Hddc2; 5'-nucleotidase: Nt5e.
  Thymidine => dTMP. ATP + Thymidine <=> ADP + dTMP (R01567, EC 2.7.1.21). Catalysed by thymidine kinase: Tk1, Tk2.
  Thymidine <=> Thymine + 2-Deoxy-D-ribose 1-phosphate. Thymidine + Orthophosphate <=> Thymine + 2-Deoxy-D-ribose 1-phosphate (R01570, EC 2.4.2.4). Catalysed by thymidine phosphorylase: Tymp.
  dTDP => dTMP. dTDP + H2O <=> dTMP + Orthophosphate (R02092, EC 3.6.1.5). Catalysed by apyrase: Entpd1, Entpd3, Entpd8.
  dTTP => dTDP. dTTP + H2O <=> dTDP + Orthophosphate (R02095, EC 3.6.1.5). Catalysed by apyrase: Entpd1, Entpd3, Entpd8.
  dTTP => dTMP. dTTP + H2O <=> dTMP + Diphosphate (R11323, EC 3.6.1.9). Catalysed by ectonucleotide pyrophosphatase/phosphodiesterase family member 1/3: Enpp1 (18605), Enpp3 (209558).
  UTP => UDP. UTP + H2O <=> UDP + Orthophosphate (R00159, EC 3.6.1.5). Catalysed by apyrase: Entpd1, Entpd3, Entpd8.
  UTP => UMP. UTP + H2O <=> UMP + Diphosphate (R00662, EC 3.6.1.9). Catalysed by ectonucleotide pyrophosphatase/phosphodiesterase family member 1/3: Enpp1, Enpp3.
  CTP => CMP. CTP + H2O <=> CMP + Diphosphate (R00515, EC 3.6.1.9). Catalysed by ectonucleotide pyrophosphatase/phosphodiesterase family member 1/3: Enpp1, Enpp3.
  Cytidine => CMP. ATP + Cytidine <=> ADP + CMP (R00513, EC 2.7.1.48). Catalysed by uridine kinase: Uck1, Uckl1, Uck2.
  CMP => Cytidine. CMP + H2O <=> Cytidine + Orthophosphate (R00511, EC 3.1.3.5, 3.1.3.91). Catalysed by 5'-nucleotidase: Nt5m, Nt5c1a, Nt5c, Nt5el, Nt5c1b, Nt5c2; 5'-nucleotidase: Nt5e; 7-methylguanosine nucleotidase: Nt5c3 (107569), Nt5c3b (68106).
  Cytidine => CMP. UTP + Cytidine <=> UDP + CMP (R00516). Catalysed by uridine kinase: Uck1, Uckl1, Uck2.
  CMP <=> CDP. ATP + CMP <=> ADP + CDP (R00512, EC 2.7.4.14). Catalysed by UMP-CMP kinase: Cmpk1; UMP-CMP kinase 2, mitochondrial: Cmpk2.
  CDP => CMP. CDP + H2O <=> CMP + Orthophosphate (R00514, EC 3.6.1.5). Catalysed by apyrase: Entpd1, Entpd3, Entpd8.
  dCTP => dCMP. dCTP + H2O <=> dCMP + Diphosphate (R01668, EC 3.6.1.12). Catalysed by dCTP diphosphatase: Dctpp1 (66422).
  dCMP => dUMP. dCMP + H2O <=> dUMP + Ammonia (R01663, EC 3.5.4.12). Catalysed by dCMP deaminase: Dctd (320685).
  dCMP => Deoxycytidine. dCMP + H2O <=> Deoxycytidine + Orthophosphate (R01664, EC 3.1.3.5, 3.1.3.89). Catalysed by 5'-nucleotidase: Nt5m, Nt5c1a, Nt5c, Nt5el, Nt5c1b, Nt5c2; 5'-deoxynucleotidase: Hddc2; 5'-nucleotidase: Nt5e.
  Deoxycytidine => dCMP. ATP + Deoxycytidine <=> ADP + dCMP (R01666, EC 2.7.1.74). Catalysed by deoxycitidine/deoxyadenosine/deoxyguanosine kinase: Dck (13178).
  dCMP <=> dCDP. ATP + dCMP <=> ADP + dCDP (R01665, EC 2.7.4.14). Catalysed by UMP-CMP kinase: Cmpk1; UMP-CMP kinase 2, mitochondrial: Cmpk2.
  2'-Deoxy-5-hydroxymethylcytidine-5'-diphosphate => 2'-Deoxy-5-hydroxymethylcytidine-5'-triphosphate. 2'-Deoxy-5-hydroxymethylcytidine-5'-diphosphate + ATP <=> 2'-Deoxy-5-hydroxymethylcytidine-5'-triphosphate + ADP (R00139, EC 2.7.4.6). Catalysed by nucleoside-diphosphate kinase: Nme7, Nme1, Nme2, Nme6, Nme4, Nme3.
  Deoxycytidine => Deoxyuridine. Deoxycytidine + H2O <=> Deoxyuridine + Ammonia (R02485, EC 3.5.4.5). Catalysed by cytidine deaminase: Cda (72269).
  Cytidine => CMP. GTP + Cytidine <=> GDP + CMP (R00517, EC 2.7.1.48). Catalysed by uridine kinase: Uck1, Uckl1, Uck2.
  Cytidine => CMP. dATP + Cytidine <=> dADP + CMP (R01548). Catalysed by uridine kinase: Uck1, Uckl1, Uck2.
  Cytidine => Uridine. Cytidine + H2O <=> Uridine + Ammonia (R01878, EC 3.5.4.5). Catalysed by cytidine deaminase: Cda.
  Cytidine => CMP. dGTP + Cytidine <=> dGDP + CMP (R02091). Catalysed by uridine kinase: Uck1, Uckl1, Uck2.
  Cytidine => CMP. dCTP + Cytidine <=> dCDP + CMP (R02371). Catalysed by uridine kinase: Uck1, Uckl1, Uck2.
  Cytidine => CMP. dUTP + Cytidine <=> dUDP + CMP (R02372). Catalysed by uridine kinase: Uck1, Uckl1, Uck2.
  CTP => CDP. CTP + H2O <=> CDP + Orthophosphate (R00569, EC 3.6.1.5). Catalysed by apyrase: Entpd1, Entpd3, Entpd8.
  P1,P4-Bis(5'-uridyl) tetraphosphate => UTP. P1,P4-Bis(5'-uridyl) tetraphosphate + H2O <=> UTP + UMP (R00969, EC 3.6.1.17). Catalysed by bis(5'-nucleosidyl)-tetraphosphatase: Nudt2 (66401).

Other genes on the map
  Cdadc1 (71891): cytidine and dCMP deaminase domain-containing protein 1 isoform 2

Compounds on the reference map, across all species
UDP; DNA; RNA; CMP; CTP; L-Glutamine; UTP; Urea; beta-Alanine; UMP; Uracil; CDP; 5-Phospho-alpha-D-ribose 1-diphosphate; Carbamoyl phosphate; Thymine; Thymidine; 3-Oxopropanoate; dCMP; Orotate; Uridine; (S)-Dihydroorotate; dTDP; dTMP; dUMP; Cytosine; Malonate; 5,6-Dihydrouracil; N-Carbamoyl-L-aspartate; dCTP; dTTP; dUTP; Cytidine; Deoxyuridine; 2-Deoxy-D-ribose 1-phosphate; dCDP; Barbiturate; Deoxycytidine; 3-Hydroxypropanoate; Orotidine 5'-phosphate; Pseudouridine 5'-phosphate; (R)-3-Amino-2-methylpropanoate; dUDP; 3'-UMP; Carbamate; Pseudouridine; Methylmalonate; 2',3'-Cyclic CMP; 2',3'-Cyclic UMP; 5-Methylcytosine; 3-Ureidopropionate; 5-Hydroxymethyldeoxycytidylate; 5-Methylbarbiturate; 3'-CMP; P1,P4-Bis(5'-uridyl) tetraphosphate; 2'-Deoxy-5-hydroxymethylcytidine-5'-diphosphate; 2'-Deoxy-5-hydroxymethylcytidine-5'-triphosphate; 3-Oxo-3-ureidopropanoate; (Z)-3-Ureidoacrylate peracid; (Z)-3-Peroxyaminoacrylate; Aminoacrylate; Ureidoacrylate; 3-Oxo-3-ureidoisobutyrate; (R)-5,6-Dihydrothymine; (R)-3-Ureidoisobutyrate

Modules complete in this genome
  Pyrimidine degradation, uracil => beta-alanine, thymine => 3-aminoisobutanoate (M00046)
  Pyrimidine ribonucleotide biosynthesis, UMP => UDP/UTP,CDP/CTP (M00052)
  Deoxyribonucleotide biosynthesis, ADP/GDP/CDP/UDP => dATP/dGTP/dCTP/dUTP (M00053)
  Pyrimidine deoxyribonucleotide biosynthesis, UDP => dTTP (M00938)

Related pathways
  Pentose phosphate pathway; Arginine biosynthesis; Alanine, aspartate and glutamate metabolism; Valine, leucine and isoleucine degradation; beta-Alanine metabolism
